MapMan bin: External stimuli response > pathogen > defense mechanisms > systemic acquired resistance (SAR) > regulatory protein (SNI1)
Species: Punica granatum
Database: MapMan bin assignment (PLAZA 5.0)
Identifier: 26.9.3.1.3
Parent bin: External stimuli response > pathogen > defense mechanisms > systemic acquired resistance (SAR)

Genes assigned to this bin (1):
- PGR042G3042
